Vitamins and Cofactor Biosynthesis in Pseudonocardia acaciae DSM 45401
Subsystem of EMBL GEMs Pseudonocardia acaciae DSM 45401, a genome-scale metabolic model of Pseudonocardia acaciae DSM 45401. It holds 7 reactions and 6 genes.
The model file names no subsystems; reactions are grouped by the subsystem or pathway that their identifiers have in BiGG, VMH, KEGG or MetaCyc, so a group may be only a fragment of its pathway.

1. Acyl Carrier Protein Synthase (ACPS), EC 3.6.1.-
   CoA + H2O → 2 H+ + Pantetheine 4'-phosphate + Adenosine 3',5'-bisphosphate  (cytosol)
   Genes: WP_037069426.1

2. Hydroxymethylpyrimidine kinase (CTP) (HMPK2)
   4-Amino-5-hydroxymethyl-2-methylpyrimidine + CTP → 4-Amino-2-methyl-5-phosphomethylpyrimidine + CDP + H+  (cytosol)
   Genes: WP_028924469.1

3. Hydroxymethylpyrimidine kinase (UTP) (HMPK3)
   4-Amino-5-hydroxymethyl-2-methylpyrimidine + UTP → 4-Amino-2-methyl-5-phosphomethylpyrimidine + H+ + UDP  (cytosol)
   Genes: WP_028924469.1

4. Hydroxymethylpyrimidine kinase (GTP) (HMPK4)
   4-Amino-5-hydroxymethyl-2-methylpyrimidine + GTP → 4-Amino-2-methyl-5-phosphomethylpyrimidine + GDP + H+  (cytosol)
   Genes: WP_028924469.1

5. 2C-methyl-D-erythritol 2,4 cyclodiphosphate dehydratase (MECDPDH4)
   2-C-methyl-D-erythritol 2,4-cyclodiphosphate + H+ + Ferredoxin (reduced form 4:2) → 1-hydroxy-2-methyl-2-(E)-butenyl 4-diphosphate + H2O + Ferredoxin (oxidized form 4:2)  (cytosol)
   Genes: WP_028924932.1

6. 5,10-methylenetetrahydrofolate reductase (FADH2) (MTHFR), EC 1.7.99.5
   FADH2 + H+ + 5,10-Methylenetetrahydrofolate → 5-Methyltetrahydrofolate + FAD  (cytosol)
   Genes: WP_037062636.1 or WP_084211104.1

7. Phosphopantothenate-cysteine ligase (PPNCL), EC 6.3.2.5
   D-4'-Phosphopantothenate + CTP + L-Cysteine → N-((R)-4-Phosphopantothenoyl)-L-cysteine + CDP + H+ + Phosphate  (cytosol)
   Genes: WP_028922962.1